L-cysteine biosynthesis in Orenia metallireducens

Class: Amino-acid biosynthesis. Proteins placed by automatic annotation (unreviewed entries).

Sub-pathway: L-cysteine from L-serine
Step 1 of 2: serine O-acetyltransferase (EC 2.3.1.30). Genes: U472_04735 (A0A1C0ABV8), SAMN06265827_115106 (A0A285H8I3)
  L-serine + acetyl-CoA = O-acetyl-L-serine + CoA [RHEA:24560]
Step 2 of 2: cysteine synthase (EC 2.5.1.47). Genes: U472_03925 (A0A1C0ABE9), SAMN06265827_106121 (A0A285GD78), SAMN06265827_1178 (A0A285HCB3)
  O-acetyl-L-serine + hydrogen sulfide = L-cysteine + acetate [RHEA:14829]
